EMBL GEMs Arthrobacter globiformis NBRC 12137: Glycerolipid metabolism
Organism: Arthrobacter globiformis NBRC 12137
3 reactions and 6 genes.
The model file names no subsystems; reactions are grouped by the subsystem or pathway that their identifiers have in BiGG, VMH, KEGG or MetaCyc, so a group may be only a fragment of its pathway.

- D-Glyceraldehyde + H+ + NADPH => Glycerol + NADP+ in the cytosol. Alcohol dehydrogenase  glycerol  NADP (EC 1.1.1.72), encoded by ARGLB_RS09515 [WP_003801592_1] or ARGLB_RS14125 [WP_003803635_1].
- ATP + Dihydroxyacetone => ADP + Dihydroxyacetone phosphate + H+ in the cytosol. Dihydroxyacetone kinase (EC 2.7.1.29), encoded by ARGLB_RS07630 [WP_003800795_1] or ARGLB_RS14085 [WP_003803619_1].
- D-Glyceraldehyde + H2O + NAD+ => (R)-Glycerate + 2 H+ + NADH in the cytosol. D-Glyceraldehyde dehydrogenase (EC 1.2.1.3), encoded by ARGLB_RS06605 [WP_003800378_1] or exaC [WP_003804228_1].